Transport, Outer Membrane in Desulfovibrio litoralis DSM 11393
Subsystem of EMBL GEMs Desulfovibrio litoralis DSM 11393, a genome-scale metabolic model of Desulfovibrio litoralis DSM 11393. It holds 17 reactions and 3 genes.
The model file names no subsystems; reactions are grouped by the subsystem or pathway that their identifiers have in BiGG, VMH, KEGG or MetaCyc, so a group may be only a fragment of its pathway.

1. 3-methylbutanoic acid transport via diffusion (extracellular to periplasm)
   3-Methylbutanoic acid [extracellular space] <-> 3-Methylbutanoic acid [periplasm]
   Genes: WP_072696570.1 or WP_072697824.1

2. Arsenate transporter (extracellular to periplasm)
   Arsenate [extracellular space] <-> Arsenate [periplasm]
   Genes: WP_072696570.1 or WP_072697824.1

3. Benzyl alcohol transport via diffusion (extraorganism to periplasm)
   Benzyl alcohol [periplasm] <-> Benzyl alcohol [extracellular space]
   Genes: WP_072696570.1 or WP_072697824.1

4. Fatty acid (dodecanoate) transport via facilitated irreversible diffusion (extracellular to periplasm)
   Dodecanoate (n-C12:0) [extracellular space] -> Dodecanoate (n-C12:0) [periplasm]
   Genes: WP_072696649.1

5. Guanine transport via diffusion (extracellular to periplasm)
   Guanine [extracellular space] <-> Guanine [periplasm]
   Genes: WP_072696570.1 or WP_072697824.1

6. Hexadecanoate transport via facilitated irreversible diffusion (extracellular to periplasm)
   Hexadecanoate (n-C16:0) [extracellular space] -> Hexadecanoate (n-C16:0) [periplasm]
   Genes: WP_072696649.1

7. Hexadecenoate transport via facilitated irreversible diffusion (extracellular to periplasm)
   Hexadecenoate (n-C16:1) [extracellular space] -> Hexadecenoate (n-C16:1) [periplasm]
   Genes: WP_072696649.1

8. 4-hydroxyphenylacetate transport via diffusion (extracellular to periplasm)
   4-Hydroxyphenylacetate [extracellular space] <-> 4-Hydroxyphenylacetate [periplasm]

9. KDO(2)-lipid IV A transport via vector (periplasm to extracellular)
   KDO(2)-lipid IV(A) [periplasm] -> KDO(2)-lipid IV(A) [extracellular space]

10. Nitrogen exchange, diffusion (extra-organism to periplasm)
   Nitrogen [extracellular space] <-> Nitrogen [periplasm]
   Genes: WP_072696570.1 or WP_072697824.1

11. Octadecanoate transport via facilitated irreversible diffusion (extracellular to periplasm)
   Octadecanoate (n-C18:0) [extracellular space] -> Octadecanoate (n-C18:0) [periplasm]
   Genes: WP_072696649.1

12. Octadecenoate (n-C18:1) transport via facilitated irreversible diffusion (extracellular to periplasm)
   Octadecenoate (n-C18:1) [extracellular space] -> Octadecenoate (n-C18:1) [periplasm]
   Genes: WP_072696649.1

13. Oxalate:Formate antiporter (extracellular to periplasm)
   Oxalate [extracellular space] <-> Oxalate [periplasm]
   Genes: WP_072696570.1 or WP_072697824.1

14. Propanol transport via diffusion (extracellular to periplasm)
   1-Propanol [extracellular space] <-> 1-Propanol [periplasm]
   Genes: WP_072696570.1 or WP_072697824.1

15. Toluene  outer membrane porin transport
   Toluene [extracellular space] <-> Toluene [periplasm]
   Genes: WP_072696570.1 or WP_072697824.1

16. Tetradecanoate transport via facilitated irreversible diffusion (extracellular to periplasm)
   Tetradecanoate (n-C14:0) [extracellular space] -> Tetradecanoate (n-C14:0) [periplasm]
   Genes: WP_072696649.1

17. Tetradecenoate transport via facilitated irreversible diffusion (extracellular to periplasm)
   Tetradecenoate (n-C14:1) [extracellular space] -> Tetradecenoate (n-C14:1) [periplasm]
   Genes: WP_072696649.1

Genes: WP_072696570.1, WP_072697824.1, WP_072696649.1